Glycolysis in Companilactobacillus nantensis DSM 16982

Class: Carbohydrate degradation. Proteins placed by automatic annotation (unreviewed entries).

Sub-pathway: D-glyceraldehyde 3-phosphate and glycerone phosphate from D-glucose
Step 2 of 4: glucose-6-phosphate isomerase (EC 5.3.1.9). Genes: pgi (FD31_GL002418, A0A0R1WP83)
  alpha-D-glucose 6-phosphate = beta-D-fructose 6-phosphate [RHEA:11816]
Step 3 of 4: 6-phosphofructokinase (EC 2.7.1.11). Genes: pfkA (FD31_GL000965, A0A0R1WTH6)
  beta-D-fructose 6-phosphate + ATP = beta-D-fructose 1,6-bisphosphate + ADP + H(+) [RHEA:16109]

Sub-pathway: D-glyceraldehyde 3-phosphate from glycerone phosphate
Step 1 of 1: triose-phosphate isomerase (EC 5.3.1.1). Genes: tpiA (FD31_GL001429, A0A0R1WFI5)
  D-glyceraldehyde 3-phosphate = dihydroxyacetone phosphate [RHEA:18585]

Sub-pathway: pyruvate from D-glyceraldehyde 3-phosphate
Step 2 of 5: phosphoglycerate kinase (EC 2.7.2.3). Genes: pgk (FD31_GL001428, A0A0R1WJ57)
  (2R)-3-phosphoglycerate + ATP = (2R)-3-phospho-glyceroyl phosphate + ADP [RHEA:14801]
Step 3 of 5: phosphoglycerate mutase (2,3-diphosphoglycerate-dependent) (EC 5.4.2.11); phosphoglycerate mutase (2,3-diphosphoglycerate-independent) (EC 5.4.2.12). Genes: gpmA (FD31_GL001192, A0A0R1WD92), gpmA (FD31_GL001842, A0A0R1WJI7)
  (2R)-2-phosphoglycerate = (2R)-3-phosphoglycerate [RHEA:15901]
Step 4 of 5: phosphopyruvate hydratase (EC 4.2.1.11). Genes: eno (FD31_GL001430, A0A0R1WBS8)
  (2R)-2-phosphoglycerate = phosphoenolpyruvate + H2O [RHEA:10164]
Step 5 of 5: pyruvate kinase (EC 2.7.1.40). Genes: FD31_GL000966 (A0A0R1WQG6)
  pyruvate + ATP = phosphoenolpyruvate + ADP + H(+) [RHEA:18157]
